MapMan bin: External stimuli response > light > UV-B light > photoreceptor (UVR8)
Species: Oryza sativa Japonica Group
Database: MapMan bin assignment (MapMan store resource 541)
Identifier: 26.1.3.1
Parent bin: External stimuli response > light > UV-B light

Genes assigned to this bin (2):
- LOC4329648 (ultraviolet-B receptor UVR8)
- LOC4335903 (ultraviolet-B receptor UVR8)
